Pathway: Thiamine metabolism - Acholeplasma brassicae
KEGG pathway abra00730
Organism: Acholeplasma brassicae (Prokaryotes > Bacteria > Mycoplasmatota > Acholeplasma)
Projected from a reference pathway through KEGG orthologs, so not all of it need apply to this organism.
Class: Metabolism > Metabolism of cofactors and vitamins

Reactions
* Adenylyl-[sulfur-carrier protein] => Thiocarboxy-[sulfur-carrier protein]. [Enzyme]-S-sulfanylcysteine + Adenylyl-[sulfur-carrier protein] + Reduced acceptor <=> AMP + Thiocarboxy-[sulfur-carrier protein] + [Enzyme]-cysteine + Acceptor (R07461, EC 2.8.1.4). Catalysed by tRNA uracil 4-sulfurtransferase: thiI (BN85313660).
* Thiamin monophosphate => Thiamine. Thiamin monophosphate + H2O <=> Thiamine + Orthophosphate (R02135, EC 3.1.3.100). Catalysed by ribosome biogenesis GTPase / thiamine phosphate phosphatase: rsgA (BN85305180).
* Thiamine => Thiamin diphosphate. ATP + Thiamine <=> AMP + Thiamin diphosphate (R00619, EC 2.7.6.2). Catalysed by thiamine pyrophosphokinase: BN85305200.
* Thiamin diphosphate => Thiamin monophosphate. Thiamin diphosphate + H2O <=> Thiamin monophosphate + Orthophosphate (R00615, EC 3.6.1.-). Catalysed by ribosome biogenesis GTPase / thiamine phosphate phosphatase: rsgA.
* Thiamin diphosphate => Thiamin triphosphate. Thiamin diphosphate + ADP <=> Thiamin triphosphate + AMP (R11319, EC 2.7.4.3). Catalysed by adenylate kinase: adk (BN85302550).
* D-Glyceraldehyde 3-phosphate + Pyruvate => 1-Deoxy-D-xylulose 5-phosphate. Pyruvate + D-Glyceraldehyde 3-phosphate <=> 1-Deoxy-D-xylulose 5-phosphate + CO2 (R05636, EC 2.2.1.7). Catalysed by 1-deoxy-D-xylulose-5-phosphate synthase: dxs (BN85311200).
* [Enzyme]-cysteine + L-Cysteine => [Enzyme]-S-sulfanylcysteine. [Enzyme]-cysteine + L-Cysteine <=> [Enzyme]-S-sulfanylcysteine + L-Alanine (R07460, EC 2.8.1.7). Catalysed by cysteine desulfurase: nifS (BN85301720).
